# Ribosome - Azotobacter vinelandii DJ
KEGG pathway avn03010
Organism: Azotobacter vinelandii DJ (Prokaryotes > Bacteria > other Gammaproteobacteria > Azotobacter)
The steps and any description are KEGG's general ones. This genome's genes are matched to them by orthology.
Class: Genetic Information Processing > Translation

[Genes]
rpsA (Avin_15870): 30S ribosomal protein S1 [K02945]
rpsB (Avin_38990): 30S ribosomal protein S2 [K02967]
rpsC (Avin_06310): 30S ribosomal protein S3 [K02982]
rpsD (Avin_06490): 30S ribosomal protein S4 [K02986]
rpsE (Avin_06420): 30S ribosomal protein S5 [K02988]
rpsF (Avin_07640): 30S ribosomal protein S6 [K02990]
rpsG (Avin_06200): 30S ribosomal protein S7 [K02992]
Avin_06390: 30S ribosomal protein S8 [K02994]
rpsI (Avin_13050): 30S ribosomal protein S9 [K02996]
rpsJ (Avin_06240): 30S ribosomal protein S10 [K02946]
Avin_06480: 30S ribosomal protein S11 [K02948]
rpsL (Avin_06190): 30S ribosomal protein S12 [K02950]
Avin_06470: 30S ribosomal protein S13 [K02952]
Avin_06380: 30S ribosomal protein S14 [K02954]
rpsO (Avin_42790): ribosomal protein S15 [K02956]
rpsP (Avin_39560): ribosomal protein S16 [K02959]
Avin_06340: 30S ribosomal protein S17 [K02961]
rpsR (Avin_07650): 30S ribosomal protein S18 [K02963]
rpsS (Avin_06290): 30S ribosomal protein S19 [K02965]
Avin_40720: Ribosomal protein S20p [K02968]
rpsU (Avin_46980): ribosomal protein S21 [K02970]
rplA (Avin_06130): ribosomal protein L1 [K02863]
rplB (Avin_06280): 50S ribosomal protein L2 [K02886]
Avin_06250: 50S ribosomal protein L3 [K02906]
Avin_06260: Ribosomal protein L4/L1e [K02926]
Avin_06370: 50S ribosomal protein L5 [K02931]
Avin_06400: 50S ribosomal protein L6 [K02933]
rplL (Avin_06160): 50S ribosomal protein L7/L12 [K02935]
rplI (Avin_07670): 50S ribosomal protein L9 [K02939]
Avin_06150: 50S ribosomal protein L10 [K02864]
rplK (Avin_06120): 50S ribosomal protein L11 [K02867]
rplM (Avin_13040): 50 S ribosomal protein L13 [K02871]
rplN (Avin_06350): 50S ribosomal protein L14 [K02874]
rplO (Avin_06440): 50S ribosomal protein L15 [K02876]
rplP (Avin_06320): ribosomal protein L16 [K02878]
rplQ (Avin_06510): 50S ribosomal protein L17 [K02879]
rplR (Avin_06410): 50S ribosomal protein L18 [K02881]
rplS (Avin_39530): Ribosomal protein L19 [K02884]
rplT (Avin_20450): 50S ribosomal protein L20 [K02887]
rplU (Avin_40790): ribosomal protein L21 [K02888]
rplV (Avin_06300): 50S ribosomal protein L22 [K02890]
Avin_06270: 50S ribosomal protein L23 [K02892]
rplX (Avin_06360): 50S ribosomal protein L24 [K02895]
Avin_41530: ribosomal protein L25 [K02897]
rpmA (Avin_40780): ribosomal protein L27 [K02899]
rpmB (Avin_48050): ribosomal protein L28 [K02902]
rpmC (Avin_06330): 50S ribosomal protein L29 [K02904]
rpmD (Avin_06430): 50S ribosomal protein L30 [K02907]
rpmE (Avin_45340): ribosomal protein L31 [K02909]
rpmF (Avin_14890): 50S ribosomal protein L32 [K02911]
rpmG (Avin_48040): Ribosomal protein L33 [K02913]
rpmH (Avin_52480): ribosomal protein L34 [K02914]
rpmI (Avin_20440): 50S ribosomal protein L35 [K02916]
rpmJ (Avin_06460): 50S ribosomal protein L36 [K02919]
Avin_55000: ribosomal RNA(operon 1/6) [K01977]
Avin_55060: ribosomal RNA(operon 3/6) [K01977]
Avin_55110: ribosomal RNA(operon 4/6) [K01977]
Avin_55170: ribosomal RNA(operon 6/6) [K01977]
Avin_55030: ribosomal RNA(operon 2/6) [K01977]
Avin_55140: ribosomal RNA(operon 5/6) [K01977]
Avin_55010: ribosomal RNA(operon 1/6) [K01980]
Avin_55160: ribosomal RNA(operon 6/6) [K01980]
Avin_55040: ribosomal RNA(operon 2/6) [K01980]
Avin_55100: ribosomal RNA(operon 4/6) [K01980]
Avin_55130: ribosomal RNA(operon 5/6) [K01980]
Avin_55070: ribosomal RNA(operon 3/6) [K01980]
Avin_55020: ribosomal RNA(operon 1/6) [K01985]
Avin_55150: ribosomal RNA(operon 6/6) [K01985]
Avin_55120: ribosomal RNA(operon 5/6) [K01985]
Avin_55080: ribosomal RNA(operon 3/6) [K01985]
Avin_55090: ribosomal RNA(operon 4/6) [K01985]
Avin_55050: ribosomal RNA(operon 2/6) [K01985]
